Porphyrin and chlorophyll metabolism in Treponema parvum
Subsystem of 138851.4 (emmamglass/ProbioticsAndWomensHealth), a genome-scale metabolic model of Treponema parvum. It holds 9 reactions and 11 genes.
The model file names no subsystems; reactions are grouped by the subsystem or pathway that their identifiers have in BiGG, VMH, KEGG or MetaCyc, so a group may be only a fragment of its pathway.
Identifiers like dly:Dehly_0850 are KEGG genes, often of other species, which seem to stand in for this genome's matching genes.

- UroporphyrinogenIII + 4 H+ -> 4 CO2 + CoproporphyrinogenIII in the cytosol. Uroporphyrinogen Iii Decarboxylase (EC 4.1.1.37), encoded by dly:Dehly_0850.
- 2 S-Adenosyl-L-methionine + CoproporphyrinogenIII <-> 2 5'-Deoxyadenosine + 2 CO2 + 2 L-Methionine + ProtoporphyrinogenIX in the cytosol. Coproporphyrinogen-Iii:S-Adenosyl-L-Methionine Oxidoreductase(Decarboxylating) (EC 1.3.98.3, 1.3.99.22), encoded by cob:COB47_1000.
- ProtoporphyrinogenIX + 3 mql7 <-> 3 Menaquinol + Protoporphyrin in the cytosol. protoporphyrinogen IX:menaquinone oxidoreductase (EC 1.3.5.3), encoded by cace:CACET_c38340.
- Mg + Protoporphyrin + H2O + ATP <-> Mg-protoporphyrin IX + ADP + Phosphate + 3 H+ in the cytosol. Magnesium-protoporphyrin IX chelatase (EC 6.6.1.1), encoded by mka:MK0192 or pos:DT070_18915.
- UroporphyrinogenI + 4 H+ -> CoproporphyrinogenI + 4 CO2 in the cytosol. RXN-10642 (EC 4.1.1.37), encoded by dly:Dehly_0850.
- S-Adenosyl-L-methionine + Cobalt-precorrin 5B <-> S-Adenosyl-homocysteine + Cobalt-precorrin 6 + H+ in the cytosol. S-Adenosyl-L-Methionine:Cobalt-Precorrin-5B (C1)-Methyltransferase (EC 2.1.1.195), encoded by pth:PTH_0951 or fpa:FPR_29210 or fpr:FP2_02770.
- L-Glutamate1-semialdehyde <-> 5-Aminolevulinate in the cytosol. (S)-4-Amino-5-oxopentanoate 4,5-aminomutase (EC 5.4.3.8), encoded by prc:EW14_1495.
- 4 Fe2+ + O2 + 4 H+ <-> 4 fe3 + 2 H2O in the cytosol. Ferroxidase, Iron Ii:Oxygen Oxidoreductase (EC 1.16.3.1), encoded by mpd:MCP_2109.
- Co2+ + Sirohydrochlorin <-> Cobalt-precorrin 2 + 2 H+ in the cytosol. Anaerobic Cobalt Chelatase (EC 4.99.1.3), encoded by kal:KALB_1452.